A KEGG organism pathway
Organism: Gimesia algae (Prokaryotes > Bacteria > Planctomycetota > Gimesia)
Genes are placed on KEGG's reference pathway by orthology. The organism may not use every step.
Only part of this genome's gene assignments is listed here.

Reaction sequence 1
(1) Phosphoenolpyruvate + D-Erythrose 4-phosphate => 2-Dehydro-3-deoxy-D-arabino-heptonate 7-phosphate. Phosphoenolpyruvate + D-Erythrose 4-phosphate + H2O <=> 2-Dehydro-3-deoxy-D-arabino-heptonate 7-phosphate + Orthophosphate (R01826, EC 2.5.1.54). Catalysed by 3-deoxy-7-phosphoheptulonate synthase: aroF_1 (Pan161_00800); 3-deoxy-7-phosphoheptulonate synthase: aroF_2 (Pan161_39900).
(2) 2-Dehydro-3-deoxy-D-arabino-heptonate 7-phosphate => 3-Dehydroquinate. 2-Dehydro-3-deoxy-D-arabino-heptonate 7-phosphate <=> 3-Dehydroquinate + Orthophosphate (R03083, EC 4.2.3.4). Catalysed by 3-dehydroquinate synthase: aroB (Pan161_48770).
(3) 3-Dehydroquinate <=> 3-Dehydroshikimate. 3-Dehydroquinate <=> 3-Dehydroshikimate + H2O (R03084, EC 4.2.1.10). Catalysed by 3-dehydroquinate dehydratase / shikimate dehydrogenase: aroE_1 (Pan161_03380).
(4) 3-Dehydroshikimate <=> Shikimate. Shikimate + NADP+ <=> 3-Dehydroshikimate + NADPH + H+ (R02413, EC 1.1.1.25). Catalysed by 3-dehydroquinate dehydratase / shikimate dehydrogenase: aroE_1.
(5) Shikimate => Shikimate 3-phosphate. ATP + Shikimate <=> ADP + Shikimate 3-phosphate (R02412, EC 2.7.1.71). Catalysed by shikimate kinase: aroK_1 (Pan161_00810), aroK_2 (Pan161_24730).
(6) Shikimate 3-phosphate <=> 5-O-(1-Carboxyvinyl)-3-phosphoshikimate. Phosphoenolpyruvate + Shikimate 3-phosphate <=> Orthophosphate + 5-O-(1-Carboxyvinyl)-3-phosphoshikimate (R03460, EC 2.5.1.19). Catalysed by 3-phosphoshikimate 1-carboxyvinyltransferase: aroA (Pan161_43780).
(7) 5-O-(1-Carboxyvinyl)-3-phosphoshikimate => Chorismate. 5-O-(1-Carboxyvinyl)-3-phosphoshikimate <=> Chorismate + Orthophosphate (R01714, EC 4.2.3.5). Catalysed by chorismate synthase: aroC (Pan161_50480).

Reaction sequence 2
(1) Chorismate <=> Prephenate (R01715, EC 5.4.99.5). Catalysed by chorismate mutase: aroH (Pan161_23470); chorismate mutase / prephenate dehydratase: pheA (Pan161_13880).
(2) Prephenate => Phenylpyruvate. Prephenate <=> Phenylpyruvate + H2O + CO2 (R01373, EC 4.2.1.51). Catalysed by chorismate mutase / prephenate dehydratase: pheA.
(3) Phenylpyruvate <=> L-Phenylalanine. L-Phenylalanine + 2-Oxoglutarate <=> Phenylpyruvate + L-Glutamate (R00694, EC 2.6.1.9). Catalysed by histidinol-phosphate aminotransferase: hisC (Pan161_28150).

Further reactions
  Chorismate => Anthranilate. Chorismate + Ammonia <=> Anthranilate + Pyruvate + H2O (R00985, EC 4.1.3.27). Catalysed by anthranilate synthase component I: trpE (Pan161_47710).
  Chorismate => Anthranilate. Chorismate + L-Glutamine <=> Anthranilate + Pyruvate + L-Glutamate (R00986, EC 4.1.3.27). Catalysed by anthranilate synthase component I: trpE.
  1-(2-Carboxyphenylamino)-1-deoxy-D-ribulose 5-phosphate <=> Indoleglycerol phosphate. 1-(2-Carboxyphenylamino)-1-deoxy-D-ribulose 5-phosphate <=> Indoleglycerol phosphate + CO2 + H2O (R03508, EC 4.1.1.48). Catalysed by indole-3-glycerol phosphate synthase: trpC (Pan161_61450).
  Indoleglycerol phosphate <=> L-Tryptophan. L-Serine + Indoleglycerol phosphate <=> L-Tryptophan + D-Glyceraldehyde 3-phosphate + H2O (R02722, EC 4.2.1.20). Catalysed by tryptophan synthase alpha chain: trpA (Pan161_28350).
  3-(4-Hydroxyphenyl)pyruvate <=> L-Tyrosine. L-Tyrosine + 2-Oxoglutarate <=> 3-(4-Hydroxyphenyl)pyruvate + L-Glutamate (R00734, EC 2.6.1.9). Catalysed by histidinol-phosphate aminotransferase: hisC.
  L-Arogenate => L-Phenylalanine. L-Arogenate <=> L-Phenylalanine + H2O + CO2 (R00691, EC 4.2.1.51). Catalysed by chorismate mutase / prephenate dehydratase: pheA.
  Indoleglycerol phosphate <=> Indole. Indoleglycerol phosphate <=> Indole + D-Glyceraldehyde 3-phosphate (R02340, EC 4.2.1.20). Catalysed by tryptophan synthase alpha chain: trpA.
  Indole => L-Tryptophan. L-Serine + Indole <=> L-Tryptophan + H2O (R00674, EC 4.2.1.20). Catalysed by tryptophan synthase alpha chain: trpA.
  D-Fructose 1,6-bisphosphate => 6-Deoxy-5-ketofructose 1-phosphate. Methylglyoxal + D-Fructose 1,6-bisphosphate <=> D-Glyceraldehyde 3-phosphate + 6-Deoxy-5-ketofructose 1-phosphate (R10049, EC 2.2.1.11). Catalysed by fructose-bisphosphate aldolase / 6-deoxy-5-ketofructose 1-phosphate synthase: fbaB (Pan161_52870).
  D-Fructose 1-phosphate => 6-Deoxy-5-ketofructose 1-phosphate. Methylglyoxal + D-Fructose 1-phosphate <=> D-Glyceraldehyde + 6-Deoxy-5-ketofructose 1-phosphate (R10050, EC 2.2.1.11). Catalysed by fructose-bisphosphate aldolase / 6-deoxy-5-ketofructose 1-phosphate synthase: fbaB.

Name of this pathway: Phenylalanine, tyrosine and tryptophan biosynthesis - Gimesia algae
KEGG pathway gax00400
Class: Metabolism > Amino acid metabolism

Modules complete in this genome
  Shikimate pathway, phosphoenolpyruvate + erythrose-4P => chorismate (M00022)
